MapMan bin: Protein homeostasis > proteolysis > metallopeptidase activities > FtsH endopeptidase activities > FtsH mitochondrial protease complexes > component FtsH4/11
Species: Anthoceros agrestis
Database: MapMan bin assignment (PLAZA 5.0)
Identifier: 19.4.5.8.1.1
Parent bin: Protein homeostasis > proteolysis > metallopeptidase activities > FtsH endopeptidase activities > FtsH mitochondrial protease complexes

Genes assigned to this bin (2):
- AagrBONN_evm.TU.Sc2ySwM_117.849
- AagrBONN_evm.TU.Sc2ySwM_344.2492
